Organism: Dioscorea dumetorum
Source: MapMan bin assignment (PLAZA 5.0)

Genes assigned to this bin (3):
- DDU549G0014
- DDU775G0305
- DDU775G0357

MapMan bin: Secondary metabolism > phenolics > flavonoid biosynthesis > flavonol glycosides > flavonol-3-O-rhamnosyltransferase
Identifier: 9.2.2.7.2
Parent bin: Secondary metabolism > phenolics > flavonoid biosynthesis > flavonol glycosides
